Organism: Aristophania vespae. Proteins placed by automatic annotation (unreviewed entries).

Member: 6-carboxytetrahydropterin synthase (EC 4.1.2.50). Genes: GT348_07600 (A0A6P1NCR8)
  7,8-dihydroneopterin 3'-triphosphate + H2O = 6-carboxy-5,6,7,8-tetrahydropterin + triphosphate + acetaldehyde + 2 H(+) [RHEA:27966]
Member: 7-carboxy-7-deazaguanine synthase (EC 4.3.99.3). Genes: queE (GT348_07590, A0A6P1NHT4)
  6-carboxy-5,6,7,8-tetrahydropterin + H(+) = 7-carboxy-7-carbaguanine + NH4(+) [RHEA:27974]
Member: 7-cyano-7-deazaguanine synthase (EC 6.3.4.20). Genes: queC (GT348_07595, A0A6P1NBR2)
  7-carboxy-7-carbaguanine + NH4(+) + 2 ATP = 7-cyano-7-carbaguanine + 2 AMP + 2 diphosphate + 2 H(+) [RHEA:27982]

Pathway: 7-cyano-7-deazaguanine biosynthesis (purine metabolism) in Aristophania vespae.
